Ubiquinone biosynthesis in Thermoproteus tenax Kra 1

Genome GCF_000253055.1 (Crenarchaeota); 3 of 9 orthologous groups present.

- UbiA, 4-hydroxybenzoate polyprenyltransferase (COG0382; EC 2.5.1.39): TTX_RS03340 (WP_014126605.1, 291 aa), TTX_RS07210 (WP_014127384.1, 282 aa)
- UbiD, 3-polyprenyl-4-hydroxybenzoate decarboxylase catalytic subunit (COG0043; EC 4.1.1.98): TTX_RS03335 (WP_014126604.1, 472 aa), TTX_RS07655 (WP_014127470.1, 423 aa)
- UbiX, 3-polyprenyl-4-hydroxybenzoate decarboxylase partner subunit (COG0163; EC 2.5.1.129): TTX_RS05050 (WP_014126947.1, 190 aa)
Not found in this genome: UbiC (COG3161), UbiH (COG0654), AarF (COG0661), UbiG (COG2227), COQ7 (COG2941), COQ4 (COG5031)
